Pathway: Propanoate metabolism - Azospirillum brasilense Az39
KEGG pathway abq00640
Organism: Azospirillum brasilense Az39 (Prokaryotes > Bacteria > Alphaproteobacteria > Azospirillum)
Genes are placed on KEGG's reference pathway by orthology. The organism may not use every step.
Class: Metabolism > Carbohydrate metabolism

[Propanoyl-CoA metabolism, propanoyl-CoA => succinyl-CoA (module M00741, complete in this genome)]
Step 1: Propanoyl-CoA => (S)-Methylmalonyl-CoA. ATP + Propanoyl-CoA + HCO3- <=> ADP + Orthophosphate + (S)-Methylmalonyl-CoA (R01859, EC 6.4.1.3). Catalysed by propionyl-CoA carboxylase alpha subunit: ABAZ39_21945; propionyl-CoA carboxylase beta subunit: ABAZ39_21950.
Step 2: (S)-Methylmalonyl-CoA <=> (R)-Methylmalonyl-CoA. (R)-Methylmalonyl-CoA <=> (S)-Methylmalonyl-CoA (R02765, EC 5.1.99.1). Catalysed by methylmalonyl-CoA/ethylmalonyl-CoA epimerase: ABAZ39_08305.
Step 3: (R)-Methylmalonyl-CoA <=> Succinyl-CoA (R00833, EC 5.4.99.2). Catalysed by methylmalonyl-CoA mutase: ABAZ39_16200, ABAZ39_16205, ABAZ39_21935.

[Methylcitrate cycle (module M00982, partly present)]
Step 1: Oxaloacetate + Propanoyl-CoA <=> 2-Methylcitrate. 2-Methylcitrate + CoA <=> Propanoyl-CoA + Oxaloacetate + H2O (R00931, EC 2.3.3.5). Catalysed by 2-methylcitrate synthase: ABAZ39_16245.
Step 2: 2-Methylcitrate => 2-Methyl-trans-aconitate. 2-Methylcitrate <=> 2-Methyl-trans-aconitate + H2O (R11263, EC 4.2.1.117). Catalysed by 2-methylcitrate dehydratase (2-methyl-trans-aconitate forming): ABAZ39_16250.
Step 3: 2-Methyl-trans-aconitate <=> (Z)-But-2-ene-1,2,3-tricarboxylate (R11264, EC 5.3.3.-). Catalysed by 2-methylaconitate isomerase: ABAZ39_16255.
Step 4: (Z)-But-2-ene-1,2,3-tricarboxylate <=> (2S,3R)-3-Hydroxybutane-1,2,3-tricarboxylate. (2S,3R)-3-Hydroxybutane-1,2,3-tricarboxylate <=> (Z)-But-2-ene-1,2,3-tricarboxylate + H2O (R04425, EC 4.2.1.99). Catalysed by aconitate hydratase 2 / 2-methylisocitrate dehydratase: ABAZ39_22880; aconitate hydratase A / 2-methylisocitrate dehydratase: ABAZ39_01095.
Step 5: (2S,3R)-3-Hydroxybutane-1,2,3-tricarboxylate <=> Succinate. (2S,3R)-3-Hydroxybutane-1,2,3-tricarboxylate <=> Pyruvate + Succinate (R00409, EC 4.1.3.30). Catalysed by isocitrate/methylisocitrate lyase: ABAZ39_13455.
Step 6: Succinate => Fumarate. Quinone + Succinate <=> Hydroquinone + Fumarate (R02164, EC 1.3.5.1). Catalysed by succinate dehydrogenase flavoprotein subunit: ABAZ39_12105; succinate dehydrogenase cytochrome b subunit: ABAZ39_12115; succinate dehydrogenase membrane anchor subunit: ABAZ39_12110.
Step 7: Fumarate => (S)-Malate. (S)-Malate <=> Fumarate + H2O (R01082, EC 4.2.1.2). Catalysed by fumarate hydratase, class I: ABAZ39_06945; fumarate hydratase, class II: ABAZ39_09420.
Step 8: (S)-Malate => Oxaloacetate. (S)-Malate + NAD+ <=> Oxaloacetate + NADH + H+ (R00342, EC 1.1.1.37). Catalysed by malate dehydrogenase: ABAZ39_12205.

[Further reactions]
- Propanoyl-CoA <=> Propenoyl-CoA. Electron-transferring flavoprotein + Propanoyl-CoA <=> Reduced electron-transferring flavoprotein + Propenoyl-CoA (R04432, EC 1.3.8.1). Catalysed by butyryl-CoA dehydrogenase: ABAZ39_24630.
- Propenoyl-CoA <=> 3-Hydroxypropionyl-CoA. 3-Hydroxypropionyl-CoA <=> Propenoyl-CoA + H2O (R03045, EC 4.2.1.17). Catalysed by enoyl-CoA hydratase: ABAZ39_14585.
- 3-Oxopropanoate => Acetyl-CoA. 3-Oxopropanoate + CoA + NAD+ <=> Acetyl-CoA + CO2 + NADH + H+ (R00705, EC 1.2.1.18, 1.2.1.27). Catalysed by malonate-semialdehyde dehydrogenase (acetylating) / methylmalonate-semialdehyde dehydrogenase: ABAZ39_24835.
- 3-Oxopropanoate => Acetyl-CoA. 3-Oxopropanoate + CoA + NADP+ <=> Acetyl-CoA + CO2 + NADPH + H+ (R00706, EC 1.2.1.18). Catalysed by malonate-semialdehyde dehydrogenase (acetylating) / methylmalonate-semialdehyde dehydrogenase: ABAZ39_24835.
- Propanoyl-CoA <=> Propionyladenylate. Propionyladenylate + CoA <=> AMP + Propanoyl-CoA (R00926, EC 6.2.1.1, 6.2.1.17). Catalysed by acetyl-CoA synthetase: ABAZ39_12800, ABAZ39_20310, ABAZ39_24685; propionyl-CoA synthetase: prpE (ABAZ39_09210).
- Propionyladenylate <=> Propanoate. ATP + Propanoate <=> Diphosphate + Propionyladenylate (R01354, EC 6.2.1.1, 6.2.1.17). Catalysed by acetyl-CoA synthetase: ABAZ39_12800, ABAZ39_20310, ABAZ39_24685; propionyl-CoA synthetase: prpE.
- Propanoyl phosphate <=> Propanoyl-CoA. Propanoyl-CoA + Orthophosphate <=> Propanoyl phosphate + CoA (R00921, EC 2.3.1.8). Catalysed by phosphate acetyltransferase: ABAZ39_02620, ABAZ39_05490, ABAZ39_30020, ABAZ39_30790.
- 2-Oxobutanoate <=> Propanoyl-CoA. 2-Oxobutanoate + CoA <=> Propanoyl-CoA + Formate (R06987, EC 2.3.1.54). Catalysed by formate C-acetyltransferase: ABAZ39_21875, ABAZ39_30780.
- Enzyme N6-(dihydrolipoyl)lysine => Enzyme N6-(lipoyl)lysine. Enzyme N6-(dihydrolipoyl)lysine + NAD+ <=> Enzyme N6-(lipoyl)lysine + NADH + H+ (R07618, EC 1.8.1.4). Catalysed by dihydrolipoyl dehydrogenase: ABAZ39_02060, ABAZ39_17550.
- Propanoate <=> Propanoyl phosphate. ATP + Propanoate <=> ADP + Propanoyl phosphate (R01353, EC 2.7.2.1). Catalysed by acetate kinase: ABAZ39_02625, ABAZ39_30795.
- Propenoyl-CoA => Propanoyl-CoA. Propanoyl-CoA + NADP+ <=> Propenoyl-CoA + NADPH + H+ (R00919, EC 1.3.1.-). Catalysed by acrylyl-CoA reductase (NADPH): ABAZ39_04685, ABAZ39_10585, ABAZ39_28320.
- 3-Oxopropanoate <=> beta-Alanine. L-Alanine + 3-Oxopropanoate <=> Pyruvate + beta-Alanine (R00907, EC 2.6.1.18). Catalysed by beta-alanine--pyruvate transaminase: ABAZ39_24840.
- beta-Alanine <=> 3-Oxopropanoate. beta-Alanine + 2-Oxoglutarate <=> 3-Oxopropanoate + L-Glutamate (R00908, EC 2.6.1.19). Catalysed by 4-aminobutyrate aminotransferase / (S)-3-amino-2-methylpropionate transaminase / 5-aminovalerate transaminase: ABAZ39_20455.
- Acetyl-CoA => Malonyl-CoA. ATP + Acetyl-CoA + HCO3- <=> ADP + Orthophosphate + Malonyl-CoA (R00742, EC 6.4.1.2). Catalysed by acetyl-CoA carboxylase, biotin carboxylase subunit: ABAZ39_03125; acetyl-CoA carboxylase carboxyl transferase subunit alpha: ABAZ39_01365; acetyl-CoA carboxylase carboxyl transferase subunit beta: ABAZ39_00750; acetyl-CoA carboxylase biotin carboxyl carrier protein: ABAZ39_03120.
- Malonyl-CoA => Acetyl-CoA. Malonyl-CoA <=> Acetyl-CoA + CO2 (R00233, EC 4.1.1.9). Catalysed by malonyl-CoA decarboxylase: ABAZ39_08440.
- (S)-Methylmalonate semialdehyde => Propanoyl-CoA. (S)-Methylmalonate semialdehyde + CoA + NAD+ <=> Propanoyl-CoA + CO2 + NADH + H+ (R00935, EC 1.2.1.27). Catalysed by malonate-semialdehyde dehydrogenase (acetylating) / methylmalonate-semialdehyde dehydrogenase: ABAZ39_24835.
- Succinate <=> Succinyl-CoA. ATP + Succinate + CoA <=> ADP + Orthophosphate + Succinyl-CoA (R00405, EC 6.2.1.5). Catalysed by succinyl-CoA synthetase alpha subunit: ABAZ39_07605, ABAZ39_12215, ABAZ39_29990; succinyl-CoA synthetase beta subunit: sucC (ABAZ39_07610), sucC (ABAZ39_12210), ABAZ39_29995.
- 2-Hydroxybutanoic acid <=> 2-Oxobutanoate. 2-Hydroxybutanoic acid + NAD+ <=> 2-Oxobutanoate + NADH + H+ (R01000, EC 1.1.1.27). Catalysed by L-lactate dehydrogenase: ABAZ39_14535.
- Glycerone phosphate => Methylglyoxal. Glycerone phosphate <=> Methylglyoxal + Orthophosphate (R01016, EC 4.2.3.3). Catalysed by methylglyoxal synthase: ABAZ39_31820.
- Hydroxyacetone => Propane-1,2-diol. Propane-1,2-diol + NAD+ <=> Hydroxyacetone + NADH + H+ (R10717, EC 1.1.1.6). Catalysed by glycerol dehydrogenase: gldA (ABAZ39_07715).
- (S)-Lactaldehyde <=> Methylglyoxal. (S)-Lactaldehyde + NAD+ <=> Methylglyoxal + NADH + H+ (R10715, EC 1.1.1.6). Catalysed by glycerol dehydrogenase: gldA.

[Compounds on the reference map, across all species]
Acetyl-CoA; Oxaloacetate; Succinate; Thiamin diphosphate; Malonyl-CoA; Succinyl-CoA; beta-Alanine; Propanoyl-CoA; 2-Oxobutanoate; Glycerone phosphate; Propanoate; (S)-Lactate; 3-Oxopropanoate; (S)-Lactaldehyde; Propanal; Acrylic acid; Methylglyoxal; Propane-1,2-diol; (S)-Methylmalonyl-CoA; Propynoate; Lactoyl-CoA; Propenoyl-CoA; 3-Hydroxypropanoate; (R)-Methylmalonyl-CoA; Methylmalonate; 2-Methylcitrate; beta-Alanyl-CoA; Propanoyl phosphate; (Z)-But-2-ene-1,2,3-tricarboxylate; (2S,3R)-3-Hydroxybutane-1,2,3-tricarboxylate; Hydroxyacetone; 3-Hydroxypropionyl-CoA; Propane-1-ol; Propionyladenylate; 2-Hydroxybutanoic acid; 3-Oxopropionyl-CoA; (S)-Methylmalonate semialdehyde; Enzyme N6-(lipoyl)lysine; Enzyme N6-(dihydrolipoyl)lysine; 2-(alpha-Hydroxypropyl)thiamine diphosphate; Enzyme N6-(S-propyldihydrolipoyl)lysine; 2-Methyl-trans-aconitate

[Modules complete in this genome]
- Propanoyl-CoA metabolism, propanoyl-CoA => succinyl-CoA (M00741)

[Related pathways]
- Glycolysis / Gluconeogenesis; Citrate cycle (TCA cycle); Glycine, serine and threonine metabolism; Cysteine and methionine metabolism; Valine, leucine and isoleucine degradation; beta-Alanine metabolism; Pyruvate metabolism; C5-Branched dibasic acid metabolism; Pantothenate and CoA biosynthesis
